HOMOLOGY (hanpo-GEM): Butanoate metabolism
Organism: Ogataea polymorpha
12 reactions and 9 genes.

1. (R,R)-butanediol dehydrogenase (r_0003), EC 1.1.1.4
   (R,R)-2,3-butanediol + NAD <=> (R)-acetoin + H+ + NADH  (cytoplasm)
   Genes: Hanpo2_24530
   Note: Included by getModelFromHomology

2. 2-aceto-2-hydroxybutanoate synthase (r_0016), EC 2.2.1.6
   2-oxobutanoate + H+ + pyruvate => (S)-2-acetyl-2-hydroxybutanoate + carbon dioxide  (mitochondrion)
   Genes: (Hanpo2_15610 and Hanpo2_15448) or Hanpo2_15448
   Note: Included by getModelFromHomology

3. acetolactate synthase (r_0097), EC 2.2.1.6
   H+ + 2 pyruvate => 2-acetyllactic acid + carbon dioxide  (mitochondrion)
   Genes: (Hanpo2_15610 and Hanpo2_15448) or Hanpo2_15448
   Note: Included by getModelFromHomology

4. acetyl-CoA C-acetyltransferase (r_0103), EC 2.3.1.9
   2 acetyl-CoA <=> acetoacetyl-CoA + coenzyme A  (cytoplasm)
   Genes: Hanpo2_16634
   Note: Included by getModelFromHomology

5. hydroxymethylglutaryl CoA synthase (r_0559), EC 2.3.3.10
   acetoacetyl-CoA + acetyl-CoA + H2O => 3-hydroxy-3-methylglutaryl-CoA + coenzyme A + H+  (cytoplasm)
   Genes: Hanpo2_16399
   Note: Included by getModelFromHomology

6. acetyl-CoA C-acetyltransferase (r_0104), EC 2.3.1.9
   2 acetyl-CoA <=> acetoacetyl-CoA + coenzyme A  (mitochondrion)
   Genes: Hanpo2_16634
   Note: Included by getModelFromHomology

7. hydroxymethylglutaryl CoA synthase (r_0560), EC 2.3.3.10
   acetoacetyl-CoA + acetyl-CoA + H2O => 3-hydroxy-3-methylglutaryl-CoA + coenzyme A + H+  (mitochondrion)
   Genes: Hanpo2_16399
   Note: Included by getModelFromHomology

8. acetyl-CoA C-acetyltransferase (r_0103_rhto), EC 2.3.1.9
   2 acetyl-CoA => acetoacetyl-CoA + coenzyme A  (cytoplasm)
   Note: Included by getModelFromHomology Closed in the default model.

9. acetyl-CoA C-acetyltransferase (r_0104_rhto), EC 2.3.1.9
   2 acetyl-CoA => acetoacetyl-CoA + coenzyme A  (mitochondrion)
   Note: Included by getModelFromHomology Closed in the default model.

10. 4-aminobutyrate transaminase (r_0068), EC 2.6.1.19
   2-oxoglutarate + gamma-aminobutyrate => L-glutamate + succinic semialdehyde  (cytoplasm)
   Genes: Hanpo2_92900
   Note: Included by getModelFromHomology

11. glutamate decarboxylase (r_0469), EC 4.1.1.15
   H+ + L-glutamate => carbon dioxide + gamma-aminobutyrate  (cytoplasm)
   Genes: Hanpo2_16095
   Note: Included by getModelFromHomology

12. succinate-semialdehyde dehydrogenase (NADP) (r_1023), EC 1.2.1.16
   H2O + NADP(+) + succinic semialdehyde => 2 H+ + NADPH + succinate  (cytoplasm)
   Genes: Hanpo2_16609 or Hanpo2_16656
   Note: Included by getModelFromHomology